A KEGG organism pathway
Organism: Aggregatibacter actinomycetemcomitans D11S-1 (Prokaryotes > Bacteria > other Gammaproteobacteria > Aggregatibacter)
The steps and any description are KEGG's general ones. This genome's genes are matched to them by orthology.

Interactions and regulation (reference wiring, genes placed by orthology):
Lipopolysaccharide is linked to the complex of D11S_1705 [wzt] + D11S_1706 [wzm] (relation type not given).
L-Arginine is linked to the complex of D11S_0772 [artP] + D11S_0774 [artQ] + artM + D11S_0773 [artI] (relation type not given).
Spermidine/Putrescine is linked to the complex of potA + D11S_1765 [potB] + potC + D11S_0326 [potD]/D11S_1767 [potD] (relation type not given).
Thiamine is linked to the complex of thiQ + D11S_1154 [thiP] + D11S_1153 [thiB] (relation type not given).
Fe3+ is linked to the complex of fbpC group (fbpC, D11S_0620 [afuC], D11S_1441 [afuC], D11S_1443 [afuC]) + D11S_0621 [afuB]/D11S_0885 [afuB]/D11S_1005 [afuB] + D11S_02490 [afuA] group (D11S_02490 [afuA], D11S_0622 [afuA], D11S_0887 [afuA], D11S_1004 [afuA], D11S_1440 [afuA]) (relation type not given).
Molybdate is linked to the complex of D11S_1101 [modC] + modB/D11S_02570 [modB] + D11S_1103 [modA] (relation type not given).
L-Cystine is linked to the complex of D11S_0291 [tcyC] + D11S_0290 [tcyB] + D11S_0289 [tcyA] (relation type not given).
Lipoprotein is linked to the complex of D11S_0984 [lolD] + D11S_0983 [lolC_E_F]/D11S_0985 [lolC_E_F] (relation type not given).
Lipopolysaccharide is linked to the complex of D11S_1470 [lptB] + D11S_1098 [lptG] + D11S_1099 [lptF] (relation type not given).
Heme is linked to the complex of D11S_2000 [ccmA] + D11S_1999 [ccmB] + D11S_1998 [ccmC] (relation type not given).
Maltose/Maltodextrin is linked to the complex of D11S_1013 [malK] + malG + malF + malE (relation type not given).
Betaine/Choline/L-Proline is linked to the complex of D11S_1493 [opuA] + D11S_1492 [opuC] (relation type not given).
Galactose oligosaccharide/Cyclomaltodextrin/Maltodextrin is linked to D11S_1013 [malK] (relation type not given).
Mannitol/D-Sorbitol is linked to D11S_1013 [malK] (relation type not given).
D-Methionine is linked to the complex of metN + D11S_0113 [metI] + metQ (relation type not given).
Oligopeptide is linked to the complex of D11S_1887 [oppF] + oppD + D11S_1885 [oppC] + oppB (relation type not given).
alpha,alpha-Trehalose/Maltose is linked to D11S_1013 [malK] (relation type not given).
Nickel(2+) is linked to D11S_0145 [nikA] (relation type not given).
Fe(III)dicitrate is linked to the complex of fecB + fecC + D11S_0815 [fecE] + fecD (relation type not given).
Phospholipid is linked to the complex of D11S_1473 [mlaF] + D11S_1474 [mlaE] + D11S_1476 [mlaC] + D11S_1475 [mlaD] + D11S_1477 [mlaB] (relation type not given).
Zinc cation is linked to the complex of znuC + znuB + znuA (relation type not given).
Fe2+/Manganese is linked to the complex of D11S_1642 [sitB] + D11S_1644 [sitD] + D11S_1643 [sitC] + D11S_1641 [sitA] (relation type not given).
Methyl beta-D-galactoside is linked to the complex of D11S_0848 [mglA] + mglC + D11S_0849 [mglB] (relation type not given).
D-Xylose is linked to the complex of D11S_0344 [xylG] + D11S_0343 [xylH] + xylF (relation type not given).
AI-2/D-Ribose/D-Xylose is linked to the complex of D11S_0713 [rbsA]/D11S_2108 [rbsA] + rbsC/D11S_0712 [rbsC] + D11S_02440 [rbsB]/D11S_2110 [rbsB] (relation type not given).
Cobalt ion is linked to the complex of D11S_1090 [cbiQ] + D11S_1089 [cbiM] + D11S_1091 [cbiO] (relation type not given).
Nickel is linked to the complex of D11S_1090 [cbiQ] + D11S_1089 [cbiM] + D11S_1091 [cbiO] + D11S_1087 [cbiK] (relation type not given).
AI-2 is linked to the complex of D11S_1396 [lsrA] + D11S_1394 [lsrD] + D11S_1395 [lsrC] + D11S_1393 [lsrB] (relation type not given).
myo-Inositol is linked to D11S_1812 [inositol transport system permease protein] (relation type not given).

Genes:
D11S_1103: molybdate-binding protein [K02020]
D11S_02570: hypothetical protein [K02018]
modB (D11S_1102): molybdate ABC transporter permease [K02018]
D11S_1101: molybdenum ABC transporter ATP-binding protein [K02017; EC 7.3.2.5]
D11S_02490: hypothetical protein [K02012]
D11S_0622: iron ABC transporter substrate-binding protein [K02012]
D11S_0887: hypothetical protein [K02012]
D11S_1004: hypothetical protein [K02012]
D11S_1440: iron ABC transporter substrate-binding protein [K02012]
D11S_0621: Fe3+ dicitrate ABC transporter permease [K02011]
D11S_0885: iron ABC transporter permease [K02011]
D11S_1005: iron ABC transporter permease [K02011]
D11S_0620: peptide ABC transporter substrate-binding protein [K02010; EC 7.2.2.7]
fbpC (D11S_0884): ferric transporter ATP-binding subunit [K02010; EC 7.2.2.7]
fbpC (D11S_1006): ferric transporter ATP-binding subunit [K02010; EC 7.2.2.7]
D11S_1441: ABC transporter substrate-binding protein [K02010; EC 7.2.2.7]
D11S_1443: ABC transporter substrate-binding protein [K02010; EC 7.2.2.7]
D11S_1153: thiamine ABC transporter substrate-binding protein [K02064]
D11S_1154: thiamine ABC transporter permease [K02063]
thiQ (D11S_1155): thiamine ABC transporter ATP-binding protein [K02062; EC 7.6.2.15]
D11S_0326: spermidine/putrescine ABC transporter substrate-binding protein [K11069]
D11S_1767: spermidine/putrescine ABC transporter substrate-binding protein [K11069]
potC (D11S_1766): spermidine/putrescine ABC transporter permease [K11070]
D11S_1765: spermidine/putrescine ABC transporter permease [K11071]
potA (D11S_1764): putrescine/spermidine ABC transporter ATPase [K11072; EC 7.6.2.11]
D11S_1492: glycine/betaine ABC transporter permease [K05845, K05846]
D11S_1493: ABC transporter ATPase [K05847; EC 7.6.2.9]
malE (D11S_1012): sugar ABC transporter substrate-binding protein [K10108]
malF (D11S_1010): maltose transporter membrane protein [K10109]
malG (D11S_1009): maltose transporter permease [K10110]
D11S_1013: maltose/maltodextrin transporter ATP-binding protein [K10111; EC 7.5.2.-]
D11S_1476: hypothetical protein [K07323]
D11S_1475: toluene ABC transporter substrate-binding protein [K02067]
D11S_1474: ABC transporter permease [K02066]
D11S_1477: NTP-binding protein [K07122]
D11S_1473: ABC transporter ATP-binding protein [K02065]
D11S_02440: sugar ABC transporter ATPase [K10439]
D11S_2110: D-ribose transporter subunit RbsB [K10439]
D11S_0712: sugar ABC transporter ATPase [K10440]
rbsC (D11S_2109): ribose ABC transporter permease [K10440]
D11S_0713: sugar ABC transporter ATP-binding protein [K10441; EC 7.5.2.7]
D11S_2108: sugar ABC transporter ATP-binding protein [K10441; EC 7.5.2.7]
D11S_2107: D-ribose pyranase [K06726; EC 5.4.99.62]
D11S_0849: sugar ABC transporter substrate-binding protein [K10540]
mglC (D11S_0847): beta-methylgalactoside transporter permease [K10541]
D11S_0848: sugar ABC transporter ATP-binding protein [K10542; EC 7.5.2.11]
xylF (D11S_0345): D-xylose transporter subunit XylF [K10543]
D11S_0343: sugar ABC transporter permease [K10544]
D11S_0344: xylose transporter [K10545; EC 7.5.2.10]
D11S_1812: sugar ABC transporter permease [K17214]
D11S_0773: arginine ABC transporter substrate-binding protein [K09997]
artM (D11S_0775): arginine transporter permease subunit ArtM [K09998]
D11S_0774: ABC transporter [K09999]
D11S_0772: arginine ABC transporter ATP-binding protein [K10000; EC 7.4.2.1]
D11S_0289: amino acid ABC transporter substrate-binding protein [K02424]
D11S_0290: cysteine ABC transporter permease [K10009]
D11S_0291: amino acid ABC transporter ATPase [K10010; EC 7.4.2.1]
metQ (D11S_0114): DL-methionine transporter substrate-binding subunit [K02073]
D11S_0113: methionine ABC transporter permease [K02072]
metN (D11S_0112): DL-methionine transporter ATP-binding subunit [K02071]
oppB (D11S_1884): oligopeptide transporter permease [K15581]
D11S_1885: peptide ABC transporter permease [K15582]
oppD (D11S_1886): oligopeptide transporter ATP-binding component [K15583]
D11S_1887: peptide ABC transporter ATP-binding protein [K10823]
D11S_0953: peptide ABC transporter substrate-binding protein [K19226]
D11S_0952: peptide ABC transporter permease [K19227]
D11S_0951: peptide ABC transporter permease [K19228]
D11S_0950: peptide ABC transporter ATP-binding protein [K19229]
D11S_0949: peptide ABC transporter ATP-binding protein [K19230]
D11S_0145: nickel ABC transporter substrate-binding protein [K15584]
fecB (D11S_0818): iron-dicitrate transporter substrate-binding subunit [K23181]
fecD (D11S_0816): iron-dicitrate transporter subunit FecD [K23182]
fecC (D11S_0817): iron-dicitrate transporter permease subunit [K23183]
D11S_0815: iron ABC transporter [K23184; EC 7.2.2.18]
znuA (D11S_1916): zinc ABC transporter substrate-binding protein [K09815]
znuB (D11S_1125): high-affinity zinc transporter membrane component [K09816]
znuC (D11S_1126): zinc ABC transporter ATPase [K09817; EC 7.2.2.20]
D11S_1641: iron-binding protein [K11604]
D11S_1643: membrane protein [K11605]
D11S_1644: iron ABC transporter permease [K11606]
D11S_1642: iron ABC transporter permease [K11607]
D11S_1089: cobalamin biosynthesis protein CbiM [K02007]
D11S_1090: ABC transporter permease [K02008]
D11S_1091: cobalt ABC transporter ATP-binding protein [K02006]
D11S_1087: membrane protein [K10094]
D11S_1088: hypothetical protein [K16915]
D11S_1393: autoinducer 2-binding protein lsrB [K10555]
D11S_1395: ABC transporter permease [K10556]
D11S_1394: autoinducer 2 import system permease LsrD [K10557]
D11S_1396: ABC transporter ATP-binding protein [K10558]
D11S_1706: ABC transporter permease [K09690]
D11S_1705: teichoic acid ABC transporter ATP-binding protein [K09691; EC 7.5.2.14]
D11S_0983: permease [K09808]
D11S_0985: outer membrane-specific lipoprotein transporter subunit LolE [K09808]
D11S_0984: ABC transporter ATP-binding protein [K09810; EC 7.6.2.-]
D11S_1997: hemagglutination activity protein [K02196]
D11S_1998: heme ABC transporter permease [K02195]
D11S_1999: heme ABC transporter permease [K02194]
D11S_2000: heme ABC transporter ATP-binding protein [K02193; EC 7.6.2.5]
D11S_1099: lipopolysaccharide ABC transporter permease [K07091]
D11S_1098: lipopolysaccharide ABC transporter permease [K11720]
D11S_1470: sugar ABC transporter ATP-binding protein [K06861; EC 7.5.2.5]
D11S_0365: cell division protein FtsX [K09811]
D11S_0366: cell division ATP-binding protein FtsE [K09812]
D11S_1222: lipid transporter ATP-binding/permease [K11085; EC 7.5.2.6]
D11S_1818: peptidase C39 [K11004]
D11S_0385: multidrug ABC transporter ATP-binding protein [K18893]
D11S_1686: amino acid ABC transporter permease [K16012]
D11S_1685: cysteine ABC transporter ATP-binding protein [K16013]
D11S_1304: macrolide transporter [K05685; EC 7.6.2.-]
D11S_0238: ABC transporter ATP-binding protein [K02471]

Name of this pathway: ABC transporters - Aggregatibacter actinomycetemcomitans D11S-1
KEGG pathway aat02010
Class: Environmental Information Processing > Membrane transport

The ATP-binding cassette (ABC) transporters form one of the largest known protein families, and are widespread in bacteria, archaea, and eukaryotes. They couple ATP hydrolysis to active transport of a wide variety of substrates such as ions, sugars, lipids, sterols, peptides, proteins, and drugs. The structure of a prokaryotic ABC transporter usually consists of three components; typically two integral membrane proteins each having six transmembrane segments, two peripheral proteins that bind and hydrolyze ATP, and a periplasmic (or lipoprotein) substrate-binding protein. Many of the genes for the three components form operons as in fact observed in many bacterial and archaeal genomes. On the other hand, in a typical eukaryotic ABC transporter, the membrane spanning protein and the ATP-binding protein are fused, forming a multi-domain protein with the membrane-spanning domain (MSD) and the nucleotide-binding domain (NBD).
